# Novobiocin biosynthesis - Gluconobacter albidus
KEGG pathway gal00401
Organism: Gluconobacter albidus (Prokaryotes > Bacteria > Alphaproteobacteria > Gluconobacter)
Derived from the reference map by orthology, which does not show that the pathway is active here.
Class: Metabolism > Biosynthesis of other secondary metabolites

Reactions
  L-Tyrosine <=> 3-(4-Hydroxyphenyl)pyruvate. L-Tyrosine + 2-Oxoglutarate <=> 3-(4-Hydroxyphenyl)pyruvate + L-Glutamate (R00734, EC 2.6.1.1, 2.6.1.9). Catalysed by aspartate aminotransferase: A0U94_05630, A0U94_07950, A0U94_07955; histidinol-phosphate aminotransferase: A0U94_06150, A0U94_02590.
  Prephenate => 3-(4-Hydroxyphenyl)pyruvate. Prephenate + NAD+ <=> 3-(4-Hydroxyphenyl)pyruvate + CO2 + NADH + H+ (R01728, EC 1.3.1.12). Catalysed by cyclohexadieny/prephenate dehydrogenase: A0U94_06125.
